A KEGG organism pathway
Organism: Ovis canadensis (bighorn sheep) (Eukaryotes > Animals > Mammals > Artiodactyla)
Projected from a reference pathway through KEGG orthologs, so not all of it need apply to this organism.
Only part of this genome's gene assignments is listed here.

## Interactions and regulation (reference wiring, genes placed by orthology)
Key: -> activation, -| inhibition, => induced expression, =| repressed expression, --- binding, -+- dissociation, ..> indirect effect, -/- lost interaction, ... state change.
PRNP ... PRNP
PRNP --- NCAM1/NCAM2; LAMC1
PRNP -> FYN
PRNP -> SOD1 (indirect effect)
PRNP -| BAX (indirect effect)
3',5'-Cyclic AMP -> PRKACA/PRKACB
PRNP --- HSPA5
Calcium cation -> PPP3CB group (PPP3CB, PPP3CC, PPP3CA, PPP3R2, PPP3R1)
PPP3CB group -> BAD (dephosphorylation)
PRNP -| HSPA5
PRNP -> RYR1/RYR2/RYR3; ITPR1/ITPR2 (indirect effect)
HSPA5 -| EIF2AK3
EIF2AK3 -> EIF2S1/138432526 [EIF2S1]
EIF2S1/138432526 [EIF2S1] -> ATF4/138445340 [ATF4]
ATF4/138445340 [ATF4] => DDIT3
PRNP -| CACNA1B group (CACNA1B, CACNA1C, CACNA1D, CACNA1S)
PRNP -| the complex of PSMA6 group (PSMA6, PSMA2, PSMA4, PSMA7, PSMA8, PSMA5, PSMA1, PSMA3, PSMB6, PSMB3, PSMB2, PSMB5, PSMB1, 138445431 [PSMA3]) + PSMC1 group (PSMC1, PSMC6, PSMC3, PSMD2, PSMD3, PSMD12, PSMD11, PSMD6, PSMD14, PSMD8, ADRM1, SEM1)
APAF1 -> CASP9
CASP9 -> CASP3
PRNP ... PRNP
PRNP ... PRNP
PRNP -> NOTCH1 (indirect effect)
PRNP -> CAV1/CAV2/CAV3
CAV1/CAV2/CAV3 -> FYN
FYN -> PIK3CD group (PIK3CD, PIK3CA, PIK3CB, PIK3R1, PIK3R2, PIK3R3)
PIK3CD group -> PRKCD
PRKCD -> the complex of CYBB + CYBA + NCF2
the complex of CYBB + CYBA + NCF2 -> MAPK1/MAPK3
the complex of CYBB + CYBA + NCF2 -> Hydrogen peroxide/Superoxide
MAPK1/MAPK3 -> CREB1 group (CREB1, ATF4, CREB3L4, CREB3L1, CREB3, CREB3L2, CREB3L3, CREB5, ATF6B, 138445340 [ATF4])
PRNP -> GSK3B; CSNK2B
CSNK2B -| KIF5B group (KIF5B, KIF5C, KIF5A, KLC3, KLC1, KLC4, KLC2) (phosphorylation)
GSK3B -| KIF5B group (phosphorylation)

## Genes
SDHC (138417174): succinate dehydrogenase (ubiquinone) cytochrome b560 subunit [K00236]
CYTB (11030007): ubiquinol-cytochrome c reductase cytochrome b subunit [K00412]
CYC1 (138445657): ubiquinol-cytochrome c reductase cytochrome c1 subunit [K00413]
UQCRC2 (138429132): ubiquinol-cytochrome c reductase core subunit 2 [K00415]
UQCRH (138440632): ubiquinol-cytochrome c reductase subunit 6 [K00416]
138442441: ubiquinol-cytochrome c reductase subunit 9 [K00419]
UQCR10 (138929777): ubiquinol-cytochrome c reductase subunit 9 [K00419]
PIK3CD (138416502): phosphatidylinositol-4,5-bisphosphate 3-kinase catalytic subunit alpha/beta/delta [K00922; EC 2.7.1.153]
PIK3CA (138423491): phosphatidylinositol-4,5-bisphosphate 3-kinase catalytic subunit alpha/beta/delta [K00922; EC 2.7.1.153]
PIK3CB (138425832): phosphatidylinositol-4,5-bisphosphate 3-kinase catalytic subunit alpha/beta/delta [K00922; EC 2.7.1.153]
APAF1 (138437572): apoptotic protease-activating factor [K02084]
ATP8 (11030000): F-type H+-transporting ATPase subunit 8 [K02125]
ATP6 (11030001): F-type H+-transporting ATPase subunit a [K02126]
138427682: F-type H+-transporting ATPase subunit b [K02127]
ATP5PB (138445734): F-type H+-transporting ATPase subunit b [K02127]
ATP5MC1 (138415092): F-type H+-transporting ATPase subunit c [K02128]
ATP5MC3 (138433851): F-type H+-transporting ATPase subunit c [K02128]
138441503: F-type H+-transporting ATPase subunit c [K02128]
ATP5F1A (138428268): F-type H+-transporting ATPase subunit alpha [K02132]
ATP5F1B (138437505): F-type H+-transporting ATPase subunit beta [K02133; EC 7.1.2.2]
ATP5F1E (138929739): F-type H+-transporting ATPase subunit epsilon [K02135]
138929817: F-type H+-transporting ATPase subunit epsilon [K02135]
ATP5F1C (138417322): F-type H+-transporting ATPase subunit gamma [K02136]
ATP5PO (138417875): F-type H+-transporting ATPase subunit O [K02137]
ATP5PD (138414551): F-type H+-transporting ATPase subunit d [K02138]
BAD (138426998): Bcl-2-antagonist of cell death [K02158]
BAX (138419063): apoptosis regulator BAX [K02159]
CASP3 (138431063): caspase 3 [K02187; EC 3.4.22.56]
COX1 (11029998): cytochrome c oxidase subunit 1 [K02256; EC 7.1.1.9]
COX3 (11030002): cytochrome c oxidase subunit 3 [K02262]
COX4I1 (138419703): cytochrome c oxidase subunit 4 [K02263]
COX5A (138423825): cytochrome c oxidase subunit 5a [K02264]
138433577: cytochrome c oxidase subunit 5b [K02265]
COX5B (138437146): cytochrome c oxidase subunit 5b [K02265]
COX6A1 (138422749): cytochrome c oxidase subunit 6a [K02266]
COX6A2 (138428654): cytochrome c oxidase subunit 6a [K02266]
COX6B1 (138418803): cytochrome c oxidase subunit 6b [K02267]
COX6B2 (138419499): cytochrome c oxidase subunit 6b [K02267]
COX7A1 (138418805): cytochrome c oxidase subunit 7a [K02270]
COX7A2L (138437010): cytochrome c oxidase subunit 7a [K02270]
COX7A2 (138444704): cytochrome c oxidase subunit 7a [K02270]
138432744: cytochrome c oxidase subunit 7b [K02271]
COX7B2 (138442902): cytochrome c oxidase subunit 7b [K02271]
COX7B (138931098): cytochrome c oxidase subunit 7b [K02271]
138422960: cytochrome c oxidase subunit 7c [K02272]
COX7C (138440491): cytochrome c oxidase subunit 7c [K02272]
COX8C (138423421): cytochrome c oxidase subunit 8 [K02273]
138426599: cytochrome c oxidase subunit 8 [K02273]
COX8A (138929802): cytochrome c oxidase subunit 8 [K02273]
138929804: cytochrome c oxidase subunit 8 [K02273]
NOTCH1 (138435365): Notch 1 [K02599]
PIK3R1 (138421834): phosphoinositide-3-kinase regulatory subunit alpha/beta/delta [K02649]
PIK3R2 (138440105): phosphoinositide-3-kinase regulatory subunit alpha/beta/delta [K02649]
PIK3R3 (138440360): phosphoinositide-3-kinase regulatory subunit alpha/beta/delta [K02649]
PSMA1 (138420816): 20S proteasome subunit alpha 6 [K02725; EC 3.4.25.1]
PSMA2 (138439430): 20S proteasome subunit alpha 2 [K02726; EC 3.4.25.1]
PSMA3 (138443761): 20S proteasome subunit alpha 7 [K02727; EC 3.4.25.1]
138445431: 20S proteasome subunit alpha 7 [K02727; EC 3.4.25.1]
PSMA4 (138423784): 20S proteasome subunit alpha 3 [K02728; EC 3.4.25.1]
PSMA5 (138431980): 20S proteasome subunit alpha 5 [K02729; EC 3.4.25.1]
PSMA6 (138423147): 20S proteasome subunit alpha 1 [K02730; EC 3.4.25.1]
PSMA7 (138417084): 20S proteasome subunit alpha 4 [K02731; EC 3.4.25.1]
PSMA8 (138428455): 20S proteasome subunit alpha 4 [K02731; EC 3.4.25.1]
PSMB1 (138445436): 20S proteasome subunit beta 6 [K02732; EC 3.4.25.1]
PSMB2 (138416449): 20S proteasome subunit beta 4 [K02734; EC 3.4.25.1]
PSMB3 (138415142): 20S proteasome subunit beta 3 [K02735; EC 3.4.25.1]
PSMB5 (138443411): 20S proteasome subunit beta 5 [K02737; EC 3.4.25.1]
PSMB6 (138414934): 20S proteasome subunit beta 1 [K02738; EC 3.4.25.1]
PSMD2 (138435058): 26S proteasome regulatory subunit N1 [K03028]
PSMD14 (138432798): 26S proteasome regulatory subunit N11 [K03030]
PSMD8 (138418833): 26S proteasome regulatory subunit N12 [K03031]
PSMD3 (138415174): 26S proteasome regulatory subunit N3 [K03033]
PSMD12 (138415304): 26S proteasome regulatory subunit N5 [K03035]
PSMD11 (138447242): 26S proteasome regulatory subunit N6 [K03036]
PSMD6 (138424592): 26S proteasome regulatory subunit N7 [K03037]
PSMC1 (138443232): 26S proteasome regulatory subunit 4 isoform X1 [K03062]
PSMC6 (138443304): 26S proteasome regulatory subunit T4 [K03064]
PSMC3 (138420712): 26S proteasome regulatory subunit T5 [K03065]
GSK3B (138421119): glycogen synthase kinase 3 beta [K03083; EC 2.7.11.26]
CSNK2B (138425399): casein kinase II subunit beta [K03115]
TNF (138425411): tumor necrosis factor superfamily, member 2 [K03156]
138432526: translation initiation factor 2 subunit 1 [K03237]
EIF2S1 (138443828): translation initiation factor 2 subunit 1 [K03237]
ND1 (11029996): NADH-ubiquinone oxidoreductase chain 1 [K03878; EC 7.1.1.2]
ND3 (11030003): NADH-ubiquinone oxidoreductase chain 3 [K03880; EC 7.1.1.2]
ND4 (11030005): NADH-ubiquinone oxidoreductase chain 4 [K03881; EC 7.1.1.2]
ND6 (11030008): NADH-ubiquinone oxidoreductase chain 6 [K03884; EC 7.1.1.2]
NDUFS1 (138434145): NADH dehydrogenase (ubiquinone) Fe-S protein 1 [K03934; EC 7.1.1.2]
NDUFS4 (138422015): NADH dehydrogenase (ubiquinone) Fe-S protein 4 [K03937]
NDUFS5 (138438875): NADH dehydrogenase (ubiquinone) Fe-S protein 5 [K03938]
NDUFS8 (138426768): NADH dehydrogenase (ubiquinone) Fe-S protein 8 [K03941; EC 7.1.1.2]
NDUFV1 (138426547): NADH dehydrogenase (ubiquinone) flavoprotein 1 [K03942; EC 7.1.1.2]
NDUFV2 (138428212): NADH dehydrogenase (ubiquinone) flavoprotein 2 [K03943; EC 7.1.1.2]
NDUFA2 (138441379): NADH dehydrogenase (ubiquinone) 1 alpha subcomplex subunit 2 [K03946]
138418706: NADH dehydrogenase (ubiquinone) 1 alpha subcomplex subunit 5 [K03949]
NDUFA5 (138438900): NADH dehydrogenase (ubiquinone) 1 alpha subcomplex subunit 5 [K03949]
NDUFA8 (138436647): NADH dehydrogenase (ubiquinone) 1 alpha subcomplex subunit 8 [K03952]
NDUFA9 (138436024): NADH dehydrogenase (ubiquinone) 1 alpha subcomplex subunit 9 [K03953]
NDUFAB1 (138429156): NADH dehydrogenase (ubiquinone) 1 alpha/beta subcomplex 1, acyl-carrier protein [K03955]
NDUFB2 (138439566): NADH dehydrogenase (ubiquinone) 1 beta subcomplex subunit 2 [K03958]
NDUFB3 (138434110): NADH dehydrogenase (ubiquinone) 1 beta subcomplex subunit 3 [K03959]
NDUFB5 (138435279): NADH dehydrogenase (ubiquinone) 1 beta subcomplex subunit 5 [K03961]
NDUFB8 (138427496): NADH dehydrogenase (ubiquinone) 1 beta subcomplex subunit 8 [K03964]
NDUFB10 (138429241): NADH dehydrogenase (ubiquinone) 1 beta subcomplex subunit 10 [K03966]
138421874: NADH dehydrogenase (ubiquinone) 1 subunit C1 [K03967]
C1QA (138434417): complement C1q subcomponent subunit A [K03986]
C6 (138421589): complement component 6 [K03995]
C7 (138421590): complement component 7 [K03996]
C8A (138441598): complement component 8 subunit alpha [K03997]
C8B (138441587): complement component 8 subunit beta [K03998]
C8G (138435305): complement component 8 subunit gamma [K03999]
C9 (138421664): complement component 9 [K04000]
PRKACA (138440826): protein kinase A [K04345; EC 2.7.11.11]
PRKACB (138443585): protein kinase A [K04345; EC 2.7.11.11]
PPP3CB (138430154): serine/threonine-protein phosphatase 2B catalytic subunit [K04348; EC 3.1.3.16]
PPP3CC (138433400): serine/threonine-protein phosphatase 2B catalytic subunit [K04348; EC 3.1.3.16]
PPP3CA (138442368): serine/threonine-protein phosphatase 2B catalytic subunit [K04348; EC 3.1.3.16]
MAPK1 (138422868): mitogen-activated protein kinase 1/3 [K04371; EC 2.7.11.24]
MAPK3 (138428981): mitogen-activated protein kinase 1/3 [K04371; EC 2.7.11.24]
ATF4 (138437921): cyclic AMP-dependent transcription factor ATF-4 [K04374]
138445340: cyclic AMP-dependent transcription factor ATF-4 [K04374]
CASP9 (138416571): caspase 9 [K04399; EC 3.4.22.62]
MAPK8 (138430308): mitogen-activated protein kinase 8/9/10 (c-Jun N-terminal kinase) [K04440; EC 2.7.11.24]
MAPK9 (138440071): mitogen-activated protein kinase 8/9/10 (c-Jun N-terminal kinase) [K04440; EC 2.7.11.24]
MAPK10 (138442181): mitogen-activated protein kinase 8/9/10 (c-Jun N-terminal kinase) [K04440; EC 2.7.11.24]
MAPK13 (138425840): p38 MAP kinase [K04441; EC 2.7.11.24]
MAPK11 (138436199): p38 MAP kinase [K04441; EC 2.7.11.24]
MAPK12 (138436200): p38 MAP kinase [K04441; EC 2.7.11.24]
DDIT3 (138437490): DNA damage-inducible transcript 3 [K04452]
IL1B (138435556): interleukin 1 beta [K04519]
SOD1 (138418312): superoxide dismutase, Cu-Zn family [K04565; EC 1.15.1.1]
CACNA1B (138435249): voltage-dependent calcium channel N type alpha-1B [K04849]
CACNA1C (138437899): voltage-dependent calcium channel L type alpha-1C [K04850]
CACNA1D (138424507): voltage-dependent calcium channel L type alpha-1D [K04851]
CACNA1S (138416233): voltage-dependent calcium channel L type alpha-1S [K04857]
ITPR1 (138424611): inositol 1,4,5-triphosphate receptor type 1 [K04958]
ITPR2 (138437716): inositol 1,4,5-triphosphate receptor type 2 [K04959]
RYR1 (138418835): ryanodine receptor 1 [K04961]
RYR2 (138430002): ryanodine receptor 2 [K04962]
RYR3 (138443477): ryanodine receptor 3 [K04963]
GRIN2A (138428704): glutamate receptor ionotropic, NMDA 2A [K05209]
GRIN2C (138415400): glutamate receptor ionotropic, NMDA 2C [K05211]
GRIN2D (138419019): glutamate receptor ionotropic, NMDA 2D [K05212]
GRIN3B (138441258): glutamate receptor ionotropic, NMDA 3B [K05214]
IL6 (138439207): interleukin 6 [K05405]
PRNP (138417549): prion protein [K05634]
LAMC1 (138416154): laminin, gamma 1 [K05635]
FYN (138444729): tyrosine-protein kinase Fyn [K05703; EC 2.7.10.2]
VDAC1 (138441289): voltage-dependent anion channel protein 1 [K05862]
SLC25A31 (138422418): solute carrier family 25 (mitochondrial adenine nucleotide translocator), member 4/5/6/31 [K05863]
SLC25A4 (138431080): solute carrier family 25 (mitochondrial adenine nucleotide translocator), member 4/5/6/31 [K05863]
138431370: solute carrier family 25 (mitochondrial adenine nucleotide translocator), member 4/5/6/31 [K05863]
SLC25A5 (138930511): solute carrier family 25 (mitochondrial adenine nucleotide translocator), member 4/5/6/31 [K05863]
138930900: solute carrier family 25 (mitochondrial adenine nucleotide translocator), member 4/5/6/31 [K05863]
CREB1 (138434151): cyclic AMP-responsive element-binding protein 1 [K05870]
PRKCD (138424516): novel protein kinase C delta type [K06068; EC 2.7.11.13]
PPP3R2 (138434517): serine/threonine-protein phosphatase 2B regulatory subunit [K06268]
PPP3R1 (138436801): serine/threonine-protein phosphatase 2B regulatory subunit [K06268]
CAV1 (138439322): caveolin 1 [K06278]
NCAM1 (138421162): neural cell adhesion molecule [K06491]
NCAM2 (138440072): neural cell adhesion molecule [K06491]
ADRM1 (138417086): 26S proteasome regulatory subunit N13 [K06691]
TUBB1 (138417592): tubulin beta [K07375]
138418555: tubulin beta [K07375]
TUBB2B (138425276): tubulin beta [K07375]
138425279: tubulin beta [K07375]
TUBB (138425473): tubulin beta [K07375]
TUBB6 (138428366): tubulin beta [K07375]
TUBB4B (138435257): tubulin beta [K07375]
TUBB4A (138440232): tubulin beta [K07375]
CYBA (138419732): cytochrome b-245, alpha polypeptide [K08009]
NCF2 (138416670): neutrophil cytosolic factor 2 [K08010]
EIF2AK3 (138435550): eukaryotic translation initiation factor 2-alpha kinase 3 [K08860; EC 2.7.11.1]
CREB5 (138438823): cyclic AMP-responsive element-binding protein 5 [K09047]
CREB3L4 (138415003): cyclic AMP-responsive element-binding protein 3 [K09048]
CREB3L1 (138420682): cyclic AMP-responsive element-binding protein 3 [K09048]
CREB3 (138433482): cyclic AMP-responsive element-binding protein 3 [K09048]
CREB3L2 (138439539): cyclic AMP-responsive element-binding protein 3 [K09048]
CREB3L3 (138440262): cyclic AMP-responsive element-binding protein 3 [K09048]
ATF6B (138425510): cyclic AMP-dependent transcription factor ATF-6 beta [K09049]
HSPA5 (138436601): endoplasmic reticulum chaperone BiP [K09490; EC 5.6.1.10]
KIF5B (138417452): kinesin family member 5 (plus-end-directed kinesin ATPase) [K10396; EC 5.6.1.3]
KIF5C (138433964): kinesin family member 5 (plus-end-directed kinesin ATPase) [K10396; EC 5.6.1.3]
KIF5A (138437484): kinesin family member 5 (plus-end-directed kinesin ATPase) [K10396; EC 5.6.1.3]
KLC3 (138418169): kinesin light chain [K10407]
KLC1 (138423683): kinesin light chain [K10407]
KLC4 (138425984): kinesin light chain [K10407]
KLC2 (138426778): kinesin light chain [K10407]
SEM1 (138439155): 26 proteasome complex subunit DSS1 [K10881]
138424825: NADH dehydrogenase (ubiquinone) 1 beta subcomplex subunit 11 [K11351]
NDUFB11 (138930292): NADH dehydrogenase (ubiquinone) 1 beta subcomplex subunit 11 [K11351]
NDUFA12 (138437264): NADH dehydrogenase (ubiquinone) 1 alpha subcomplex subunit 12 [K11352]
NDUFA13 (138440079): NADH dehydrogenase (ubiquinone) 1 alpha subcomplex subunit 13 [K11353]
CAV2 (138438803): caveolin 2 [K12958]
CAV3 (138424734): caveolin 3 [K12959]
VDAC2 (138430187): voltage-dependent anion channel protein 2 [K15040]
VDAC3 (138430750): voltage-dependent anion channel protein 3 [K15041]
MCU (138430137): calcium uniporter protein, mitochondrial [K20858]
CYBB (138930193): NADPH oxidase 2 [K21421; EC 1.-.-.-]

This pathway is Prion disease - Ovis canadensis (bighorn sheep).
KEGG pathway ocan05020
Class: Human Diseases > Neurodegenerative disease

Prion diseases, also termed transmissible spongiform encephalopathies (TSEs), are a group of fatal neurodegenerative diseases that affect humans and a number of other animal species. The etiology of these diseases is thought to be associated with the conversion of a normal protein, PrPC, into an infectious, pathogenic form, PrPSc. The conversion is induced by prion infections (for example, variant Creutzfeldt-Jakob disease (vCJD), iatrogenic CJD, Kuru), mutations (familial CJD, Gerstmann-Straussler-Scheinker syndrome, fatal familial insomnia (FFI)) or unknown factors (sporadic CJD (sCJD)), and is thought to occur after PrPC has reached the plasma membrane or is re-internalized for degradation. The PrPSc form shows greater protease resistance than PrPC and accumulates in affected individuals, often in the form of extracellular plaques. Pathways that may lead to neuronal death comprise oxidative stress, regulated activation of complement, ubiquitin-proteasome and endosomal-lysosomal systems, synaptic alterations and dendritic atrophy, corticosteroid response, and endoplasmic reticulum stress. In addition, the conformational transition could lead to the lost of a beneficial activity of the natively folded protein, PrPC.
